Ribosome 30S subunit in Snodgrassella alvi wkB2

Genome GCF_000600005.1 (Betaproteobacteria); 21 of 21 orthologous groups present.

- RpsA, Ribosomal protein S1 (COG0539): SALWKB2_RS06200 (WP_025330813.1, 561 aa)
- RpsB, Ribosomal protein S2 (COG0052): SALWKB2_RS00190 (WP_025329694.1, 249 aa)
- RpsC, Ribosomal protein S3 (COG0092): SALWKB2_RS10865 (WP_037394614.1, 234 aa)
- RpsD, Ribosomal protein S4 or related protein (COG0522): SALWKB2_RS10775 (WP_025331687.1, 206 aa)
- RpsE, Ribosomal protein S5 (COG0098): SALWKB2_RS10810 (WP_025331693.1, 172 aa)
- RpsF, Ribosomal protein S6 (COG0360): SALWKB2_RS04110 (WP_025330414.1, 127 aa)
- RpsG, Ribosomal protein S7 (COG0049): SALWKB2_RS01345 (WP_025329901.1, 156 aa)
- RpsH, Ribosomal protein S8 (COG0096): SALWKB2_RS10825 (WP_025331696.1, 130 aa)
- RpsI, Ribosomal protein S9 (COG0103): SALWKB2_RS01540 (WP_025329932.1, 130 aa)
- RpsJ, Ribosomal protein S10 (COG0051): SALWKB2_RS01360 (WP_025329903.1, 103 aa)
- RpsK, Ribosomal protein S11 (COG0100): SALWKB2_RS10780 (WP_025331688.1, 130 aa)
- RpsL, Ribosomal protein S12 (COG0048): SALWKB2_RS01340 (WP_025329900.1, 123 aa)
- RpsM, Ribosomal protein S13 (COG0099): SALWKB2_RS10785 (WP_025331689.1, 120 aa)
- RpsN, Ribosomal protein S14 (COG0199): SALWKB2_RS10830 (WP_025331697.1, 101 aa)
- RpsO, Ribosomal protein S15P/S13E (COG0184): SALWKB2_RS03470 (WP_025330297.1, 88 aa)
- RpsP, Ribosomal protein S16 (COG0228): SALWKB2_RS08005 (WP_025331153.1, 82 aa)
- RpsQ, Ribosomal protein S17 (COG0186): SALWKB2_RS10850 (WP_025331701.1, 87 aa)
- RpsR, Ribosomal protein S18 (COG0238): SALWKB2_RS04120 (WP_025330416.1, 76 aa)
- RpsS, Ribosomal protein S19 (COG0185): SALWKB2_RS10875 (WP_025331704.1, 91 aa)
- RpsT, Ribosomal protein S20 (COG0268): SALWKB2_RS04000 (WP_025330392.1, 88 aa)
- RpsU, Ribosomal protein S21 (COG0828): SALWKB2_RS07490 (WP_025331051.1, 70 aa)
